Bacterial secretion system - Legionella cardiaca
KEGG pathway lcad03070
Organism: Legionella cardiaca (Prokaryotes > Bacteria > other Gammaproteobacteria > Legionella)
Derived from the reference map by orthology, which does not show that the pathway is active here.
Only part of this genome's gene assignments is listed here.
Class: Environmental Information Processing > Membrane transport

[Genes]
* lspD (PXX05_04695): general secretion pathway protein D [K02453]
* lspE (PXX05_04690): GspE family T2SS ATPase variant LspE [K02454; EC 7.4.2.8]
* lspF (PXX05_05195): general secretion pathway protein F [K02455]
* lspG (PXX05_05190): general secretion pathway protein G [K02456]
* gspH (PXX05_05185): general secretion pathway protein H [K02457]
* lspI (PXX05_05180): general secretion pathway protein I [K02458]
* lspJ (PXX05_05175): general secretion pathway protein J [K02459]
* gspK (PXX05_05170): general secretion pathway protein K [K02460]
* gspL (PXX05_09110): general secretion pathway protein L [K02461]
* secA (PXX05_05860): preprotein translocase subunit SecA [K03070; EC 7.4.2.8]
* secB (PXX05_10255): preprotein translocase subunit SecB [K03071]
* secD (PXX05_08915): preprotein translocase subunit SecD [K03072]
* secE (PXX05_12115): preprotein translocase subunit SecE [K03073]
* secF (PXX05_08910): preprotein translocase subunit SecF [K03074]
* secG (PXX05_14805): preprotein translocase subunit SecG [K03075]
* secY (PXX05_11950): preprotein translocase subunit SecY [K03076]
* ffh (PXX05_11470): signal recognition particle protein [K03106; EC 3.6.5.4]
* ftsY (PXX05_10960): fused signal recognition particle receptor [K03110]
* tatA (PXX05_13060): sec-independent protein translocase protein TatA [K03116]
* tatC (PXX05_13970): sec-independent protein translocase protein TatC [K03118]
* yajC (PXX05_08920): preprotein translocase subunit YajC [K03210]
* yidC (PXX05_13635): YidC/Oxa1 family membrane protein insertase [K03217]
* icmH (PXX05_02345): type VI secretion system protein ImpK [K11892]
